# Riboflavin metabolism - Pseudomonas brenneri
KEGG pathway pbre00740
Organism: Pseudomonas brenneri (Prokaryotes > Bacteria > other Gammaproteobacteria > Pseudomonas)
The steps and any description are KEGG's general ones. This genome's genes are matched to them by orthology.
Class: Metabolism > Metabolism of cofactors and vitamins

## Riboflavin biosynthesis, plants and bacteria, GTP => riboflavin/FMN/FAD (module M00125, complete in this genome)
1. GTP => 2,5-Diamino-6-(5-phospho-D-ribosylamino)pyrimidin-4(3H)-one. GTP + 4 H2O <=> Formate + 2,5-Diamino-6-(5-phospho-D-ribosylamino)pyrimidin-4(3H)-one + 2 Orthophosphate (R00425, EC 3.5.4.25). Catalysed by GTP cyclohydrolase II: ribA (QDY63_26185); 3,4-dihydroxy 2-butanone 4-phosphate synthase / GTP cyclohydrolase II: ribBA (QDY63_26210).
2. 2,5-Diamino-6-(5-phospho-D-ribosylamino)pyrimidin-4(3H)-one => 5-Amino-6-(5'-phosphoribosylamino)uracil. 2,5-Diamino-6-(5-phospho-D-ribosylamino)pyrimidin-4(3H)-one + H2O <=> 5-Amino-6-(5'-phosphoribosylamino)uracil + Ammonia (R03459, EC 3.5.4.26). Catalysed by diaminohydroxyphosphoribosylaminopyrimidine deaminase / 5-amino-6-(5-phosphoribosylamino)uracil reductase: ribD (QDY63_26220).
3. 5-Amino-6-(5'-phosphoribosylamino)uracil => 5-Amino-6-(5'-phospho-D-ribitylamino)uracil. 5-Amino-6-(5'-phospho-D-ribitylamino)uracil + NADP+ <=> 5-Amino-6-(5'-phosphoribosylamino)uracil + NADPH + H+ (R03458, EC 1.1.1.193). Catalysed by diaminohydroxyphosphoribosylaminopyrimidine deaminase / 5-amino-6-(5-phosphoribosylamino)uracil reductase: ribD.
4. 5-Amino-6-(5'-phospho-D-ribitylamino)uracil => 5-Amino-6-(1-D-ribitylamino)uracil. 5-Amino-6-(5'-phospho-D-ribitylamino)uracil + H2O <=> 5-Amino-6-(1-D-ribitylamino)uracil + Orthophosphate (R07280, EC 3.1.3.104). Catalysed by FMN hydrolase / 5-amino-6-(5-phospho-D-ribitylamino)uracil phosphatase: QDY63_29050.
5. New starting compound: D-Ribulose 5-phosphate => L-3,4-Dihydroxybutan-2-one 4-phosphate. D-Ribulose 5-phosphate <=> L-3,4-Dihydroxybutan-2-one 4-phosphate + Formate (R07281, EC 4.1.99.12). Catalysed by 3,4-dihydroxy 2-butanone 4-phosphate synthase / GTP cyclohydrolase II: ribBA.
6. 5-Amino-6-(1-D-ribitylamino)uracil + L-3,4-Dihydroxybutan-2-one 4-phosphate => 6,7-Dimethyl-8-(D-ribityl)lumazine. 5-Amino-6-(1-D-ribitylamino)uracil + L-3,4-Dihydroxybutan-2-one 4-phosphate <=> 6,7-Dimethyl-8-(D-ribityl)lumazine + 2 H2O + Orthophosphate (R04457, EC 2.5.1.78). Catalysed by 6,7-dimethyl-8-ribityllumazine synthase: QDY63_21895, ribE (QDY63_26205).
7. 6,7-Dimethyl-8-(D-ribityl)lumazine => Riboflavin. 2 6,7-Dimethyl-8-(D-ribityl)lumazine <=> Riboflavin + 5-Amino-6-(1-D-ribitylamino)uracil (R00066, EC 2.5.1.9). Catalysed by riboflavin synthase: QDY63_26215.
8. Riboflavin => FMN. ATP + Riboflavin <=> ADP + FMN (R00549, EC 2.7.1.26). Catalysed by riboflavin kinase / FMN adenylyltransferase: ribF (QDY63_25365).
9. FMN => FAD. ATP + FMN <=> Diphosphate + FAD (R00161, EC 2.7.7.2). Catalysed by riboflavin kinase / FMN adenylyltransferase: ribF.

## Further reactions
- FMN => Riboflavin. FMN + H2O <=> Riboflavin + Orthophosphate (R00548, EC 3.1.3.102). Catalysed by FMN hydrolase / 5-amino-6-(5-phospho-D-ribitylamino)uracil phosphatase: QDY63_29050.
- FMN => Reduced FMN. Reduced FMN + NAD+ <=> FMN + NADH + H+ (R05705, EC 1.5.1.36). Catalysed by 4-hydroxyphenylacetate 3-hydroxylase, reductase component: QDY63_17125.
- Reduced FMN => Dimethylbenzimidazole. Reduced FMN + Oxygen <=> Dimethylbenzimidazole + D-Erythrose 4-phosphate + H2O (R09083, EC 1.13.11.79). Catalysed by 5,6-dimethylbenzimidazole synthase: bluB (QDY63_08800).
- Dimethylallyl phosphate + Reduced FMN => Prenylated FMNH2. Dimethylallyl phosphate + Reduced FMN <=> Prenylated FMNH2 + Orthophosphate (R11225, EC 2.5.1.129). Catalysed by flavin prenyltransferase: ubiX (QDY63_25990).
- FMN => Reduced FMN. Reduced FMN + NADP+ <=> FMN + NADPH + H+ (R05706, EC 1.5.1.38). Catalysed by FMN reductase: ssuE (QDY63_28605).
- Riboflavin => Reduced riboflavin. Reduced riboflavin + NAD+ <=> Riboflavin + NADH + H+ (R09750, EC 1.5.1.36). Catalysed by 4-hydroxyphenylacetate 3-hydroxylase, reductase component: QDY63_17125.
- FAD => FADH2. FADH2 + NAD+ <=> FAD + NADH + H+ (R09748, EC 1.5.1.36). Catalysed by 4-hydroxyphenylacetate 3-hydroxylase, reductase component: QDY63_17125.
- Dimethylallyl diphosphate => Dimethylallyl phosphate. Dimethylallyl diphosphate + H2O <=> Dimethylallyl phosphate + Orthophosphate (R12896, EC 3.6.1.-). Catalysed by ADP-ribose diphosphatase: QDY63_03780.

## Modules complete in this genome
- Riboflavin biosynthesis, plants and bacteria, GTP => riboflavin/FMN/FAD (M00125)
